Riboflavin biosynthesis in Rhododendron williamsianum

Class: Cofactor biosynthesis. Proteins placed by automatic annotation (unreviewed entries).

Sub-pathway: 5-amino-6-(D-ribitylamino)uracil from GTP
Step 1 of 4: GTP cyclohydrolase II (EC 3.5.4.25). Genes: C3L33_19750 (A0A6A4KSZ4), C3L33_18080 (A0A6A4KWQ3), C3L33_04586 (A0A6A4M280)
  GTP + 4 H2O = 2,5-diamino-6-hydroxy-4-(5-phosphoribosylamino)-pyrimidine + formate + 2 phosphate + 3 H(+) [RHEA:23704]
Step 3 of 4. Genes: C3L33_20092 (A0A6A4KR30)
  2,5-diamino-6-hydroxy-4-(5-phosphoribosylamino)-pyrimidine + H2O = 2,5,6-triamino-4-hydroxypyrimidine + D-ribose 5-phosphate [RHEA:23436]
  5-amino-6-(5-phospho-D-ribosylamino)uracil + H2O = 5,6-diaminouracil + D-ribose 5-phosphate [RHEA:55020]

Sub-pathway: riboflavin from 2-hydroxy-3-oxobutyl phosphate and 5-amino-6-(D-ribitylamino)uracil
Step 1 of 2: 6,7-dimethyl-8-ribityllumazine synthase (EC 2.5.1.78). Genes: C3L33_17594 (A0A6A4KSD4)
  (2S)-2-hydroxy-3-oxobutyl phosphate + 5-amino-6-(D-ribitylamino)uracil = 6,7-dimethyl-8-(1-D-ribityl)lumazine + phosphate + 2 H2O + H(+) [RHEA:26152]

Not placed at a step:
Other members. Genes: C3L33_20082 (A0A6A4KYR2), C3L33_07978 (A0A6A4M021)
